Siroheme biosynthesis in Gallaecimonas xiamenensis 3-C-1

Class: Porphyrin-containing compound metabolism. Proteins placed by automatic annotation (unreviewed entries).

Sub-pathway: sirohydrochlorin from precorrin-2
Step 1 of 1: precorrin-2 dehydrogenase (EC 1.3.1.76). Genes: B3C1_10002 (K2JGP1)
  precorrin-2 + NAD(+) = sirohydrochlorin + NADH + 2 H(+) [RHEA:15613]
